Pathway: Purine metabolism - Yersinia pseudotuberculosis IP 31758 (serotype O:1b)
KEGG pathway ypi00230
Organism: Yersinia pseudotuberculosis IP 31758 (serotype O:1b) (Prokaryotes > Bacteria > Enterobacteria > Yersinia)
Genes are placed on KEGG's reference pathway by orthology. The organism may not use every step.
Class: Metabolism > Nucleotide metabolism

De novo purine biosynthesis, PRPP + glutamine => IMP (module M00048, complete in this genome):
1) 5-Phospho-alpha-D-ribose 1-diphosphate + L-Glutamine => 5-Phosphoribosylamine. 5-Phosphoribosylamine + Diphosphate + L-Glutamate <=> L-Glutamine + 5-Phospho-alpha-D-ribose 1-diphosphate + H2O (R01072, EC 2.4.2.14). Catalysed by amidophosphoribosyltransferase: purF (YpsIP31758_1426).
2) 5-Phosphoribosylamine => 5'-Phosphoribosylglycinamide. ATP + 5-Phosphoribosylamine + Glycine <=> ADP + Orthophosphate + 5'-Phosphoribosylglycinamide (R04144, EC 6.3.4.13). Catalysed by phosphoribosylamine---glycine ligase: purD (YpsIP31758_3844).
3) 5'-Phosphoribosylglycinamide => 5'-Phosphoribosyl-N-formylglycinamide. 10-Formyltetrahydrofolate + 5'-Phosphoribosylglycinamide <=> Tetrahydrofolate + 5'-Phosphoribosyl-N-formylglycinamide (R04325, EC 2.1.2.2). Catalysed by phosphoribosylglycinamide formyltransferase 1: purN (YpsIP31758_1233). Alternatively: Formate + ATP + 5'-Phosphoribosylglycinamide <=> ADP + Orthophosphate + 5'-Phosphoribosyl-N-formylglycinamide (R06974, EC 6.3.1.21). Catalysed by phosphoribosylglycinamide formyltransferase 2: purT (YpsIP31758_2351).
4) 5'-Phosphoribosyl-N-formylglycinamide => 2-(Formamido)-N1-(5'-phosphoribosyl)acetamidine. ATP + 5'-Phosphoribosyl-N-formylglycinamide + L-Glutamine + H2O <=> ADP + Orthophosphate + 2-(Formamido)-N1-(5'-phosphoribosyl)acetamidine + L-Glutamate (R04463, EC 6.3.5.3). Catalysed by phosphoribosylformylglycinamidine synthase: purL (YpsIP31758_1147).
5) 2-(Formamido)-N1-(5'-phosphoribosyl)acetamidine => Aminoimidazole ribotide. ATP + 2-(Formamido)-N1-(5'-phosphoribosyl)acetamidine <=> ADP + Orthophosphate + Aminoimidazole ribotide (R04208, EC 6.3.3.1). Catalysed by phosphoribosylformylglycinamidine cyclo-ligase: purM (YpsIP31758_1234).
6) Aminoimidazole ribotide => 5-Carboxyamino-1-(5-phospho-D-ribosyl)imidazole. ATP + Aminoimidazole ribotide + HCO3- <=> ADP + Orthophosphate + 5-Carboxyamino-1-(5-phospho-D-ribosyl)imidazole (R07404, EC 6.3.4.18). Catalysed by 5-(carboxyamino)imidazole ribonucleotide synthase: purK (YpsIP31758_3018).
7) 5-Carboxyamino-1-(5-phospho-D-ribosyl)imidazole <=> 1-(5-Phospho-D-ribosyl)-5-amino-4-imidazolecarboxylate (R07405, EC 5.4.99.18). Catalysed by 5-(carboxyamino)imidazole ribonucleotide mutase: purE (YpsIP31758_3017).
8) 1-(5-Phospho-D-ribosyl)-5-amino-4-imidazolecarboxylate <=> 1-(5'-Phosphoribosyl)-5-amino-4-(N-succinocarboxamide)-imidazole. ATP + 1-(5-Phospho-D-ribosyl)-5-amino-4-imidazolecarboxylate + L-Aspartate <=> ADP + Orthophosphate + 1-(5'-Phosphoribosyl)-5-amino-4-(N-succinocarboxamide)-imidazole (R04591, EC 6.3.2.6). Catalysed by phosphoribosylaminoimidazole-succinocarboxamide synthase: purC (YpsIP31758_1249).
9) 1-(5'-Phosphoribosyl)-5-amino-4-(N-succinocarboxamide)-imidazole <=> 1-(5'-Phosphoribosyl)-5-amino-4-imidazolecarboxamide. 1-(5'-Phosphoribosyl)-5-amino-4-(N-succinocarboxamide)-imidazole <=> Fumarate + 1-(5'-Phosphoribosyl)-5-amino-4-imidazolecarboxamide (R04559, EC 4.3.2.2). Catalysed by adenylosuccinate lyase: purB (YpsIP31758_1610).
10) 1-(5'-Phosphoribosyl)-5-amino-4-imidazolecarboxamide => 1-(5'-Phosphoribosyl)-5-formamido-4-imidazolecarboxamide. 10-Formyltetrahydrofolate + 1-(5'-Phosphoribosyl)-5-amino-4-imidazolecarboxamide <=> Tetrahydrofolate + 1-(5'-Phosphoribosyl)-5-formamido-4-imidazolecarboxamide (R04560, EC 2.1.2.3). Catalysed by phosphoribosylaminoimidazolecarboxamide formyltransferase / IMP cyclohydrolase: purH (YpsIP31758_3843).
11) 1-(5'-Phosphoribosyl)-5-formamido-4-imidazolecarboxamide <=> IMP. IMP + H2O <=> 1-(5'-Phosphoribosyl)-5-formamido-4-imidazolecarboxamide (R01127, EC 3.5.4.10). Catalysed by phosphoribosylaminoimidazolecarboxamide formyltransferase / IMP cyclohydrolase: purH.

Guanine ribonucleotide biosynthesis, IMP => GDP,GTP (module M00050, complete in this genome):
1) IMP => Xanthosine 5'-phosphate. IMP + NAD+ + H2O <=> Xanthosine 5'-phosphate + NADH + H+ (R01130, EC 1.1.1.205). Catalysed by IMP dehydrogenase: guaB (YpsIP31758_1194).
2) Xanthosine 5'-phosphate => GMP. ATP + Xanthosine 5'-phosphate + Ammonia <=> AMP + Diphosphate + GMP (R01230, EC 6.3.5.2). Catalysed by GMP synthase (glutamine-hydrolysing): guaA (YpsIP31758_1196). Alternatively: ATP + Xanthosine 5'-phosphate + L-Glutamine + H2O <=> AMP + Diphosphate + GMP + L-Glutamate (R01231, EC 6.3.5.2). Catalysed by GMP synthase (glutamine-hydrolysing): guaA.
3) GMP <=> GDP. ATP + GMP <=> ADP + GDP (R00332, EC 2.7.4.8). Catalysed by guanylate kinase: gmk (YpsIP31758_0041).
4) GDP <=> GTP. ATP + GDP <=> ADP + GTP (R00330, EC 2.7.4.6). Catalysed by nucleoside-diphosphate kinase: ndk (YpsIP31758_1182).

Adenine ribonucleotide biosynthesis, IMP => ADP,ATP (module M00049, complete in this genome):
1) IMP => N6-(1,2-Dicarboxyethyl)-AMP. GTP + IMP + L-Aspartate <=> GDP + Orthophosphate + N6-(1,2-Dicarboxyethyl)-AMP (R01135, EC 6.3.4.4). Catalysed by adenylosuccinate synthase: purA (YpsIP31758_3648).
2) N6-(1,2-Dicarboxyethyl)-AMP => AMP. N6-(1,2-Dicarboxyethyl)-AMP <=> Fumarate + AMP (R01083, EC 4.3.2.2). Catalysed by adenylosuccinate lyase: purB.
3) AMP <=> ADP. ATP + AMP <=> 2 ADP (R00127, EC 2.7.4.3). Catalysed by adenylate kinase: adk (YpsIP31758_3054).
4) ADP <=> ATP. ATP + NDP <=> ADP + Nucleoside triphosphate (R00331, EC 2.7.4.6). Catalysed by nucleoside-diphosphate kinase: ndk.

Deoxyribonucleotide biosynthesis, ADP/GDP/CDP/UDP => dATP/dGTP/dCTP/dUTP (module M00053, complete in this genome):
1) ADP => dADP. dADP + Thioredoxin disulfide + H2O <=> Thioredoxin + ADP (R02017, EC 1.17.4.1). Catalysed by ribonucleoside-diphosphate reductase alpha chain: YpsIP31758_1063, nrdA (YpsIP31758_2769); ribonucleoside-diphosphate reductase beta chain: YpsIP31758_1062, YpsIP31758_2770.
2) dADP <=> dATP. ATP + dADP <=> ADP + dATP (R01137, EC 2.7.4.6). Catalysed by nucleoside-diphosphate kinase: ndk.
3) New starting compound: GDP => dGDP. dGDP + Thioredoxin disulfide + H2O <=> GDP + Thioredoxin (R02019, EC 1.17.4.1). Catalysed by ribonucleoside-diphosphate reductase alpha chain: YpsIP31758_1063, nrdA; ribonucleoside-diphosphate reductase beta chain: YpsIP31758_1062, YpsIP31758_2770.
4) dGDP <=> dGTP. ATP + dGDP <=> ADP + dGTP (R01857, EC 2.7.4.6). Catalysed by nucleoside-diphosphate kinase: ndk.
5) New starting compound: CDP => dCDP. dCDP + Thioredoxin disulfide + H2O <=> Thioredoxin + CDP (R02024, EC 1.17.4.1). Catalysed by ribonucleoside-diphosphate reductase alpha chain: YpsIP31758_1063, nrdA; ribonucleoside-diphosphate reductase beta chain: YpsIP31758_1062, YpsIP31758_2770.
6) dCDP => dCTP. ATP + dCDP <=> ADP + dCTP (R02326, EC 2.7.4.6). Catalysed by nucleoside-diphosphate kinase: ndk.
7) New starting compound: UDP => dUDP. dUDP + Thioredoxin disulfide + H2O <=> Thioredoxin + UDP (R02018, EC 1.17.4.1). Catalysed by ribonucleoside-diphosphate reductase alpha chain: YpsIP31758_1063, nrdA; ribonucleoside-diphosphate reductase beta chain: YpsIP31758_1062, YpsIP31758_2770.
8) dUDP => dUTP. ATP + dUDP <=> ADP + dUTP (R02331, EC 2.7.4.6). Catalysed by nucleoside-diphosphate kinase: ndk.

Adenine ribonucleotide degradation, AMP => Urate (module M00958, partly present):
1) AMP => IMP. Reaction R00181. No gene is listed for this step.
2) IMP => Inosine. IMP + H2O <=> Inosine + Orthophosphate (R01126, EC 3.1.3.5, 3.1.3.-). Catalysed by 5'-nucleotidase: nagD (YpsIP31758_2912); 5'/3'-nucleotidase: surE (YpsIP31758_3296); 5'-nucleotidase / UDP-sugar diphosphatase: ushA (YpsIP31758_3032); GMP/IMP 5'-nucleotidase: YpsIP31758_3975.
3) From the substrate of step 1: AMP => Adenosine. AMP + H2O <=> Adenosine + Orthophosphate (R00183, EC 3.1.3.5). Catalysed by 5'-nucleotidase: nagD; 5'/3'-nucleotidase: surE; 5'-nucleotidase / UDP-sugar diphosphatase: ushA.
4) Adenosine => Inosine. Adenosine + H2O <=> Inosine + Ammonia (R01560, EC 3.5.4.4). Catalysed by adenosine deaminase: add (YpsIP31758_1878); purine-nucleoside/S-methyl-5'-thioadenosine phosphorylase / adenosine deaminase: YpsIP31758_3213.
5) Inosine <=> Hypoxanthine. Inosine + Orthophosphate <=> Hypoxanthine + alpha-D-Ribose 1-phosphate (R01863, EC 2.4.2.1). Catalysed by purine-nucleoside phosphorylase: xapA (YpsIP31758_2824); purine-nucleoside phosphorylase: deoD (YpsIP31758_3495); purine-nucleoside/S-methyl-5'-thioadenosine phosphorylase / adenosine deaminase: YpsIP31758_3213; purine/pyrimidine-nucleoside phosphorylase: YpsIP31758_3142.
6) Hypoxanthine => Xanthine. Reaction R01768 or R01769. No gene is listed for this step.
7) Xanthine => Urate. Reaction R02103 or R02107. No gene is listed for this step.

Guanine ribonucleotide degradation, GMP => Urate (module M00959, partly present):
1) GMP => Guanosine. GMP + H2O <=> Guanosine + Orthophosphate (R01227, EC 3.1.3.5, 3.1.3.-). Catalysed by 5'-nucleotidase: nagD; 5'/3'-nucleotidase: surE; 5'-nucleotidase / UDP-sugar diphosphatase: ushA; GMP/IMP 5'-nucleotidase: YpsIP31758_3975.
2) Guanosine <=> Guanine. Guanosine + Orthophosphate <=> Guanine + alpha-D-Ribose 1-phosphate (R02147, EC 2.4.2.1). Catalysed by purine-nucleoside phosphorylase: xapA; purine-nucleoside phosphorylase: deoD; purine-nucleoside/S-methyl-5'-thioadenosine phosphorylase / adenosine deaminase: YpsIP31758_3213; purine/pyrimidine-nucleoside phosphorylase: YpsIP31758_3142.
3) Guanine => Xanthine. Reaction R01676. No gene is listed for this step.
4) Xanthine => Urate. Reaction R02103 or R02107. No gene is listed for this step.

Further reactions:
- (S)-Allantoin <=> Allantoate. (S)-Allantoin + H2O <=> Allantoate (R02425, EC 3.5.2.5). Catalysed by allantoinase: YpsIP31758_1058.
- D-Ribose 5-phosphate => 5-Phospho-alpha-D-ribose 1-diphosphate. ATP + D-Ribose 5-phosphate <=> AMP + 5-Phospho-alpha-D-ribose 1-diphosphate (R01049, EC 2.7.6.1). Catalysed by ribose-phosphate pyrophosphokinase: prs (YpsIP31758_2070).
- 1-(5'-Phosphoribosyl)-5-amino-4-imidazolecarboxamide <=> 5-Amino-4-imidazolecarboxyamide. 1-(5'-Phosphoribosyl)-5-amino-4-imidazolecarboxamide + Diphosphate <=> 5-Amino-4-imidazolecarboxyamide + 5-Phospho-alpha-D-ribose 1-diphosphate (R04378, EC 2.4.2.7). Catalysed by adenine phosphoribosyltransferase: apt (YpsIP31758_3060), YpsIP31758_4088.
- AMP => Adenine. AMP + H2O <=> Adenine + D-Ribose 5-phosphate (R00182, EC 3.2.2.4). Catalysed by AMP nucleosidase: amn (YpsIP31758_1846); pyrimidine/purine-5'-nucleotide nucleosidase: YpsIP31758_1003.
- Hypoxanthine => IMP. IMP + Diphosphate <=> Hypoxanthine + 5-Phospho-alpha-D-ribose 1-diphosphate (R01132, EC 2.4.2.8). Catalysed by hypoxanthine phosphoribosyltransferase: hpt (YpsIP31758_3351).
- Adenine <=> Deoxyadenosine. Deoxyadenosine + Orthophosphate <=> Adenine + 2-Deoxy-D-ribose 1-phosphate (R02557, EC 2.4.2.1). Catalysed by purine-nucleoside phosphorylase: xapA; purine-nucleoside phosphorylase: deoD.
- dAMP <=> dADP. ATP + dAMP <=> ADP + dADP (R01547, EC 2.7.4.3). Catalysed by adenylate kinase: adk.
- dAMP <=> Deoxyadenosine. dAMP + H2O <=> Deoxyadenosine + Orthophosphate (R02088, EC 3.1.3.5, 3.1.3.89). Catalysed by 5'-nucleotidase: nagD; 5'/3'-nucleotidase: surE; 5'-deoxynucleotidase: yfbR (YpsIP31758_1449); 5'-nucleotidase / UDP-sugar diphosphatase: ushA.
- Deoxyadenosine => Deoxyinosine. Deoxyadenosine + H2O <=> Deoxyinosine + Ammonia (R02556, EC 3.5.4.4). Catalysed by adenosine deaminase: add.
- Deoxyinosine <=> Hypoxanthine. Deoxyinosine + Orthophosphate <=> Hypoxanthine + 2-Deoxy-D-ribose 1-phosphate (R02748, EC 2.4.2.1). Catalysed by purine-nucleoside phosphorylase: xapA; purine-nucleoside phosphorylase: deoD.
- AMP <=> Adenine. AMP + Diphosphate <=> Adenine + 5-Phospho-alpha-D-ribose 1-diphosphate (R00190, EC 2.4.2.7). Catalysed by adenine phosphoribosyltransferase: apt, YpsIP31758_4088.
- Inosine <=> IMP. ATP + Inosine <=> ADP + IMP (R01131, EC 2.7.1.73). Catalysed by inosine kinase: gsk (YpsIP31758_3035).
- Adenosine <=> Adenine. Adenosine + Orthophosphate <=> Adenine + alpha-D-Ribose 1-phosphate (R01561, EC 2.4.2.1). Catalysed by purine-nucleoside phosphorylase: xapA; purine-nucleoside phosphorylase: deoD; purine-nucleoside/S-methyl-5'-thioadenosine phosphorylase / adenosine deaminase: YpsIP31758_3213; purine/pyrimidine-nucleoside phosphorylase: YpsIP31758_3142.
- Xanthine => Xanthosine 5'-phosphate. Xanthosine 5'-phosphate + Diphosphate <=> Xanthine + 5-Phospho-alpha-D-ribose 1-diphosphate (R02142, EC 2.4.2.22, 2.4.2.8). Catalysed by hypoxanthine phosphoribosyltransferase: hpt; xanthine phosphoribosyltransferase: gpt (YpsIP31758_3153).
- Xanthosine 5'-phosphate => Xanthosine. Xanthosine 5'-phosphate + H2O <=> Xanthosine + Orthophosphate (R02719, EC 3.1.3.5). Catalysed by 5'-nucleotidase: nagD; 5'/3'-nucleotidase: surE; 5'-nucleotidase / UDP-sugar diphosphatase: ushA.
- Xanthosine <=> Xanthine. Xanthosine + Orthophosphate <=> Xanthine + alpha-D-Ribose 1-phosphate (R02297, EC 2.4.2.1). Catalysed by purine-nucleoside phosphorylase: xapA; purine-nucleoside phosphorylase: deoD; purine/pyrimidine-nucleoside phosphorylase: YpsIP31758_3142.
- Allantoate => (S)-Ureidoglycine. Allantoate + H2O <=> (S)-Ureidoglycine + Ammonia + CO2 (R02423, EC 3.5.3.9). Catalysed by allantoate deiminase: YpsIP31758_3185.
- Urea => HCO3- + Ammonia. Urea + 2 H2O <=> HCO3- + 2 Ammonia (R13420, EC 3.5.1.5). Catalysed by urease subunit alpha: ureC (YpsIP31758_1079); urease subunit beta: ureB (YpsIP31758_1078); urease subunit gamma: ureA (YpsIP31758_1077).
- Oxalureate => Oxamate + Carbamoyl phosphate. Carbamoyl phosphate + Oxamate <=> Orthophosphate + Oxalureate (R02937, EC 2.1.3.5). Catalysed by oxamate carbamoyltransferase: YpsIP31758_3194.
- (S)-Ureidoglycine => Glycine + Oxalureate. (S)-Ureidoglycine + Glyoxylate <=> Glycine + Oxalureate (R10908, EC 2.6.1.112). Catalysed by (S)-ureidoglycine---glyoxylate transaminase: YpsIP31758_3186.
- P1,P4-Bis(5'-adenosyl)tetraphosphate => ADP. P1,P4-Bis(5'-adenosyl)tetraphosphate + H2O <=> 2 ADP (R00125, EC 3.6.1.41). Catalysed by bis(5'-nucleosyl)-tetraphosphatase (symmetrical): YpsIP31758_3446.
- ATP => AMP. ATP + H2O <=> AMP + Diphosphate (R00087, EC 3.6.1.9). Catalysed by nucleoside triphosphate diphosphatase: YpsIP31758_3318.
- ATP => 3',5'-Cyclic AMP. ATP <=> 3',5'-Cyclic AMP + Diphosphate (R00089, EC 4.6.1.1). Catalysed by adenylate cyclase, class 1: cyaA (YpsIP31758_0201); adenylate cyclase, class 2: YpsIP31758_2804.
- 3',5'-Cyclic AMP => AMP. 3',5'-Cyclic AMP + H2O <=> AMP (R00191, EC 3.1.4.17, 3.1.4.53). Catalysed by 3',5'-cyclic-nucleotide phosphodiesterase: cpdP (YpsIP31758_1113); 3',5'-cyclic-AMP phosphodiesterase: YpsIP31758_0576.
- ATP => dATP. ATP + Formate <=> dATP + CO2 + H2O (R11634, EC 1.1.98.6). Catalysed by ribonucleoside-triphosphate reductase (formate): nrdD (YpsIP31758_3556).
- GMP => IMP. IMP + Ammonia + NADP+ <=> GMP + NADPH + H+ (R01134, EC 1.7.1.7). Catalysed by GMP reductase: guaC (YpsIP31758_3373).
- GMP <=> Guanosine. ATP + Guanosine <=> ADP + GMP (R01228, EC 2.7.1.73). Catalysed by inosine kinase: gsk.
- Guanine => GMP. GMP + Diphosphate <=> Guanine + 5-Phospho-alpha-D-ribose 1-diphosphate (R01229, EC 2.4.2.22, 2.4.2.8). Catalysed by hypoxanthine phosphoribosyltransferase: hpt; xanthine phosphoribosyltransferase: gpt.
- dGTP => dGMP. dGTP + H2O <=> dGMP + Diphosphate (R01855, EC 3.6.1.-). Catalysed by XTP/dITP diphosphohydrolase: rdgB (YpsIP31758_0826).
- dGMP <=> Deoxyguanosine. dGMP + H2O <=> Deoxyguanosine + Orthophosphate (R01968, EC 3.1.3.5, 3.1.3.89). Catalysed by 5'-nucleotidase: nagD; 5'/3'-nucleotidase: surE; 5'-deoxynucleotidase: yfbR; 5'-nucleotidase / UDP-sugar diphosphatase: ushA.
- dGMP <=> dGDP. ATP + dGMP <=> ADP + dGDP (R02090, EC 2.7.4.8). Catalysed by guanylate kinase: gmk.
- N6-Succino-2-amino-2'-deoxyadenylate => dZMP. N6-Succino-2-amino-2'-deoxyadenylate <=> dZMP + Fumarate (R12851, EC 4.3.2.2). Catalysed by adenylosuccinate lyase: purB.
- dZMP => dZDP. dZMP + ATP <=> dZDP + ADP (R12852, EC 2.7.4.8). Catalysed by guanylate kinase: gmk.
- dZDP => dZTP. dZDP + ATP <=> dZTP + ADP (R12853, EC 2.7.4.6). Catalysed by nucleoside-diphosphate kinase: ndk.
- Deoxyguanosine <=> Guanine. Deoxyguanosine + Orthophosphate <=> Guanine + 2-Deoxy-D-ribose 1-phosphate (R01969, EC 2.4.2.1). Catalysed by purine-nucleoside phosphorylase: xapA; purine-nucleoside phosphorylase: deoD.
- dGTP => Deoxyguanosine. dGTP + H2O <=> Deoxyguanosine + Triphosphate (R01856, EC 3.1.5.1). Catalysed by dGTPase: YpsIP31758_3324.
- GTP => GMP. GTP + H2O <=> GMP + Diphosphate (R00426, EC 3.6.1.9). Catalysed by nucleoside triphosphate diphosphatase: YpsIP31758_3318.
- GTP => Guanosine 3'-diphosphate 5'-triphosphate. ATP + GTP <=> AMP + Guanosine 3'-diphosphate 5'-triphosphate (R00429, EC 2.7.6.5). Catalysed by GTP pyrophosphokinase: relA (YpsIP31758_3319); GTP diphosphokinase / guanosine-3',5'-bis(diphosphate) 3'-diphosphatase: spoT (YpsIP31758_0039).
- Guanosine 3'-diphosphate 5'-triphosphate <=> Guanosine 3',5'-bis(diphosphate). Guanosine 3'-diphosphate 5'-triphosphate + H2O <=> Guanosine 3',5'-bis(diphosphate) + Orthophosphate (R03409, EC 3.6.1.11, 3.6.1.40). Catalysed by exopolyphosphatase / guanosine-5'-triphosphate,3'-diphosphate pyrophosphatase: gppA (YpsIP31758_0177), ppx (YpsIP31758_1226).
- Guanosine 3',5'-bis(diphosphate) <=> GDP. Guanosine 3',5'-bis(diphosphate) + H2O <=> GDP + Diphosphate (R00336, EC 3.1.7.2). Catalysed by GTP diphosphokinase / guanosine-3',5'-bis(diphosphate) 3'-diphosphatase: spoT.
- GTP => 3',5'-Cyclic GMP. GTP <=> 3',5'-Cyclic GMP + Diphosphate (R00434, EC 4.6.1.1). Catalysed by adenylate cyclase, class 1: cyaA; adenylate cyclase, class 2: YpsIP31758_2804.
- 3',5'-Cyclic GMP => GMP. 3',5'-Cyclic GMP + H2O <=> GMP (R01234, EC 3.1.4.17). Catalysed by 3',5'-cyclic-nucleotide phosphodiesterase: cpdP.
- GTP => dGTP. GTP + Formate <=> dGTP + CO2 + H2O (R11633, EC 1.1.98.6). Catalysed by ribonucleoside-triphosphate reductase (formate): nrdD.
- ITP => IDP. ITP + H2O <=> IDP + Orthophosphate (R00719, EC 3.6.1.73). Catalysed by inosine/xanthosine triphosphatase: YpsIP31758_3483.
- IDP <=> ITP. ATP + IDP <=> ADP + ITP (R00722, EC 2.7.4.6). Catalysed by nucleoside-diphosphate kinase: ndk.
- ITP => IMP. ITP + H2O <=> IMP + Diphosphate (R00720, EC 3.6.1.66). Catalysed by XTP/dITP diphosphohydrolase: rdgB; nucleoside triphosphate diphosphatase: YpsIP31758_3318.
- ADP-ribose => D-Ribose 5-phosphate. ADP-ribose + H2O <=> AMP + D-Ribose 5-phosphate (R01054, EC 3.6.1.13, 3.6.1.-). Catalysed by ADP-ribose diphosphatase: YpsIP31758_0574; ADP compounds hydrolase: nudE (YpsIP31758_3973).
- alpha-D-Ribose 1-phosphate <=> D-Ribose 5-phosphate (R01057, EC 5.4.2.2, 5.4.2.7). Catalysed by phosphoglucomutase: pgm (YpsIP31758_1099); phosphopentomutase: deoB (YpsIP31758_3496).
- XTP => Xanthosine 5'-phosphate. XTP + H2O <=> Xanthosine 5'-phosphate + Diphosphate (R02720, EC 3.6.1.66). Catalysed by XTP/dITP diphosphohydrolase: rdgB.
- dIDP <=> dITP. ATP + dIDP <=> ADP + dITP (R03530, EC 2.7.4.6). Catalysed by nucleoside-diphosphate kinase: ndk.
- dITP => 2'-Deoxyinosine 5'-phosphate. dITP + H2O <=> 2'-Deoxyinosine 5'-phosphate + Diphosphate (R03531, EC 3.6.1.66). Catalysed by XTP/dITP diphosphohydrolase: rdgB.
- 2',3'-Cyclic AMP => 3'-AMP. 2',3'-Cyclic AMP + H2O <=> 3'-AMP (R03537, EC 3.1.4.16). Catalysed by 2',3'-cyclic-nucleotide 2'-phosphodiesterase / 3'-nucleotidase: cpdB (YpsIP31758_3631).
- 3'-AMP => Adenosine. 3'-AMP + H2O <=> Adenosine + Orthophosphate (R01562, EC 3.1.3.6). Catalysed by 2',3'-cyclic-nucleotide 2'-phosphodiesterase / 3'-nucleotidase: cpdB; 5'/3'-nucleotidase: surE.
- 2',3'-Cyclic GMP => Guanosine 3'-phosphate. 2',3'-Cyclic GMP + H2O <=> Guanosine 3'-phosphate (R05135, EC 3.1.4.16). Catalysed by 2',3'-cyclic-nucleotide 2'-phosphodiesterase / 3'-nucleotidase: cpdB.
- Guanosine 3'-phosphate => Guanosine. Guanosine 3'-phosphate + H2O <=> Guanosine + Orthophosphate (R02148, EC 3.1.3.6). Catalysed by 2',3'-cyclic-nucleotide 2'-phosphodiesterase / 3'-nucleotidase: cpdB; 5'/3'-nucleotidase: surE.
- Sulfate => Adenylyl sulfate. ATP + Sulfate <=> Diphosphate + Adenylyl sulfate (R00529, EC 2.7.7.4). Catalysed by sulfate adenylyltransferase subunit 1: cysN (YpsIP31758_3303); sulfate adenylyltransferase subunit 2: cysD (YpsIP31758_3304).
- Adenylyl sulfate => 3'-Phosphoadenylyl sulfate. ATP + Adenylyl sulfate <=> ADP + 3'-Phosphoadenylyl sulfate (R00509, EC 2.7.1.25). Catalysed by adenylylsulfate kinase: cysC (YpsIP31758_3302).

Modules complete in this genome:
- De novo purine biosynthesis, PRPP + glutamine => IMP (M00048)
- Adenine ribonucleotide biosynthesis, IMP => ADP,ATP (M00049)
- Guanine ribonucleotide biosynthesis, IMP => GDP,GTP (M00050)
- Deoxyribonucleotide biosynthesis, ADP/GDP/CDP/UDP => dATP/dGTP/dCTP/dUTP (M00053)
- PRPP biosynthesis, ribose-5P => PRPP (M00005)
